Glycine biosynthesis in Anaerovirgula multivorans

Class: Amino-acid biosynthesis. Proteins placed by automatic annotation (unreviewed entries).

Sub-pathway: glycine from L-serine
Step 1 of 1: glycine hydroxymethyltransferase (EC 2.1.2.1). Genes: glyA (SAMN05446037_100840, A0A239DLX0)
  (6R)-5,10-methylene-5,6,7,8-tetrahydrofolate + glycine + H2O = (6S)-5,6,7,8-tetrahydrofolate + L-serine [RHEA:15481]
